AMP biosynthesis via salvage pathway in Mixta tenebrionis

Class: Purine metabolism. Proteins placed by automatic annotation (unreviewed entries).

Sub-pathway: AMP from ADP
Step 1 of 1: adenylate kinase (EC 2.7.4.3). Genes: adk (FKM52_15535, A0A506V5T1)
  AMP + ATP = 2 ADP [RHEA:12973]

Sub-pathway: AMP from adenine
Step 1 of 1: adenine phosphoribosyltransferase (EC 2.4.2.7). Genes: apt (FKM52_15560, A0A506V6T8)
  AMP + diphosphate = 5-phospho-alpha-D-ribose 1-diphosphate + adenine [RHEA:16609]
